AGORA2 Lactobacillus sanfranciscensis TMW 1 1304: Lysine metabolism
Organism: Lactobacillus sanfranciscensis TMW 1 1304
4 reactions and 3 genes.
Reactions are grouped by the subsystem they have in other AGORA2 strains.

reaction | equation | compartment | EC | gene rule | PMID
N-acetyl-L,L-diaminopimelate deacetylase | Water + N6-Acetyl-LL-2,6-diaminoheptanedioate <=> LL-2,6-Diaminoheptanedioate + Acetate | cytoplasm | 3.5.1.47 | LSA_RS00245 | -
diaminopimelate epimerase | LL-2,6-Diaminoheptanedioate <=> meso-2,6-Diaminoheptanedioate | cytoplasm | 5.1.1.7 | LSA_RS00225 | -
diaminopimelate decarboxylase | meso-2,6-Diaminoheptanedioate + proton => Carbon dioxide + L-lysine | cytoplasm | 4.1.1.20 | LSA_RS00235 | -
L-2-Amino-6-oxopimelate conversion to 2,3,4,5-Tetrahydrodipicolinate (spontaneous) | L-2-Amino-6-oxopimelate => Water + proton + 2,3,4,5-Tetrahydrodipicolinate | cytoplasm | - | - | -

Genes: LSA_RS00245, LSA_RS00235, LSA_RS00225